# RNA polymerase - Acidithiobacillus ferriphilus
KEGG pathway afp03020
Organism: Acidithiobacillus ferriphilus (Prokaryotes > Bacteria > other Pseudomonadota > Acidithiobacillus)
Genes are placed on KEGG's reference pathway by orthology. The organism may not use every step.
Class: Genetic Information Processing > Transcription

Genes
- rpoB (K1Y48_07885): DNA-directed RNA polymerase subunit beta [K03043; EC 2.7.7.6]
- rpoC (K1Y48_07890): DNA-directed RNA polymerase subunit beta' [K03046; EC 2.7.7.6]
- rpoA (K1Y48_08055): DNA-directed RNA polymerase subunit alpha [K03040; EC 2.7.7.6]
- rpoZ (K1Y48_00660): DNA-directed RNA polymerase subunit omega [K03060; EC 2.7.7.6]
